Organism: Pontibaca methylaminivorans. Proteins placed by automatic annotation (unreviewed entries).

Sub-pathway: 5-aminolevulinate from glycine
Step 1 of 1: 5-aminolevulinate synthase (EC 2.3.1.37). Genes: SAMN05421849_2222 (A0A1R3X250)
  succinyl-CoA + glycine + H(+) = 5-aminolevulinate + CO2 + CoA [RHEA:12921]

Sub-pathway: coproporphyrinogen-III from 5-aminolevulinate
Step 1 of 4: porphobilinogen synthase (EC 4.2.1.24). Genes: SAMN05421849_0102 (A0A1R3W8N7)
  2 5-aminolevulinate = porphobilinogen + 2 H2O + H(+) [RHEA:24064]
Step 2 of 4: hydroxymethylbilane synthase (EC 2.5.1.61). Genes: hemC (SAMN05421849_0272, A0A1R3WCQ3)
  4 porphobilinogen + H2O = hydroxymethylbilane + 4 NH4(+) [RHEA:13185]
Step 4 of 4: uroporphyrinogen decarboxylase (EC 4.1.1.37). Genes: hemE (SAMN05421849_0271, A0A1R3WAM3)
  uroporphyrinogen III + 4 H(+) = coproporphyrinogen III + 4 CO2 [RHEA:19865]

Sub-pathway: protoporphyrinogen-IX from coproporphyrinogen-III (AdoMet route)
Step 1 of 1: coproporphyrinogen dehydrogenase (EC 1.3.98.3). Genes: SAMN05421849_2085 (A0A1R3X268)
  coproporphyrinogen III + 2 S-adenosyl-L-methionine = protoporphyrinogen IX + 2 5'-deoxyadenosine + 2 L-methionine + 2 CO2 [RHEA:15425]

Sub-pathway: protoporphyrin-IX from protoporphyrinogen-IX
Step 1 of 1. Genes: SAMN05421849_1388 (A0A1R3WRP8)
  protoporphyrinogen IX + 3 A = protoporphyrin IX + 3 AH2 [RHEA:62000]

Pathway: protoporphyrin-IX biosynthesis (porphyrin-containing compound metabolism) in Pontibaca methylaminivorans.
